A KEGG organism pathway
Organism: Castor canadensis (American beaver) (Eukaryotes > Animals > Mammals > Rodents)
Genes are placed on KEGG's reference pathway by orthology. The organism may not use every step.

Interactions and regulation (reference wiring, genes placed by orthology):
- Agt activates Agtr1.
- Agtr1 indirectly activates Tgfb2/Tgfb3 and Tgfb1.
- Tgfb1 activates Tgfbr2.
- Tgfb2/Tgfb3 activates Tgfbr2.
- Tgfbr1 phosphorylates Smad2/Smad3.
- Smad2/Smad3 activates Smad4.
- Calcium cation activates Prkca group (Prkca, Prkcb, Prkcd, Prkce, Prkcz).
- Prkca group indirectly activates Mapk3/Mapk1, Mapk14 group (Mapk14, Mapk13, Mapk11, Mapk12) and Mapk9/Mapk8/Mapk10 by phosphorylation.
- Prkca group indirectly activates Nox1/Cybb/Nox4.
- Mapk14 group indirectly activates Jun and Rela/Nfkb1.
- Mapk14 group indirectly activates Smad2/Smad3 by phosphorylation.
- Jun induces expression of Tgfb1, Ager, Vegfa/Vegfb/Vegfc, 109674458 [CCL2]/109674461 [CCL2], Serpine1, Vcam1, Icam1, Mmp2, Il1a/Il1b, Il6, Cxcl8, Tnf, F3, Edn1 and Thbd.
- Rela/Nfkb1 induces expression of Ager, Vegfa/Vegfb/Vegfc, 109674458 [CCL2]/109674461 [CCL2], Serpine1, Vcam1, Icam1, Mmp2, Il1a/Il1b, Il6, Cxcl8, Tnf, F3, Edn1 and Thbd.
- Mapk3/Mapk1 indirectly activates Jun and Rela/Nfkb1.
- Mapk3/Mapk1 indirectly activates Smad2/Smad3 by phosphorylation.
- Mapk9/Mapk8/Mapk10 indirectly activates Jun and Rela/Nfkb1.
- [Protein]-N(epsilon)-(carboxymethyl)lysine/[Protein]-N(epsilon)-(carboxyethyl)lysine/[Protein]-pyrraline activates Ager.
- Ager activates Nox1/Cybb/Nox4 and Diaph1.
- Ager indirectly activates Plcd4 group (Plcd4, Plcd3, Plcd1, Plcb3, Plcb1, Plcb2, Plcg1, Plcg2, Plce1) and Pik3cd group (Pik3cd, Pik3ca, Pik3r3, Pik3r1, 109682554 [PIK3R1_2_3]).
- Ager activates Jak2 by phosphorylation.
- Plcd4 group activates Diacylglycerol and D-myo-Inositol 1,4,5-trisphosphate.
- Diacylglycerol activates Prkca group.
- Diaph1 indirectly activates Rac1/Cdc42.
- Rac1/Cdc42 indirectly activates Mapk9/Mapk8/Mapk10 and Mapk14 group.
- Pik3cd group indirectly activates Akt3/Akt2/Akt1 and Casp3/109678444 [CASP3].
- Akt3/Akt2/Akt1 indirectly activates Rela/Nfkb1.
- Jak2 activates Stat3, Stat1/Stat3/109679865 [STAT1] and Stat5a/Stat5b by phosphorylation.
- Stat3 induces expression of Pim1 and Nfatc1.
- Pim1 indirectly activates Nfatc1.
- Stat5a/Stat5b induces expression of Ccnd1.
- Stat1/Stat3/109679865 [STAT1] induces expression of Col1a2/Col1a1.
- Hras/Kras/Nras indirectly activates Mapk3/Mapk1 and Mapk14 group.
- N-Acylsphingosine indirectly activates Mapk9/Mapk8/Mapk10 and Mapk14 group.
- Mapk14 group indirectly activates Foxo1 and Bax.
- Mapk14 group indirectly inhibits Bcl2.
- Bax indirectly activates Casp3/109678444 [CASP3].
- Bcl2 indirectly activates Casp3/109678444 [CASP3].
- Mapk9/Mapk8/Mapk10 indirectly activates Foxo1 and Bax.
- Mapk9/Mapk8/Mapk10 indirectly inhibits Bcl2.
- Nos3 indirectly activates Mapk14 group and Mapk9/Mapk8/Mapk10.
- Ager indirectly activates Prkcb.
- Prkcb indirectly activates Mapk9/Mapk8/Mapk10.
- Mapk9/Mapk8/Mapk10 indirectly activates Egr1.

Genes:
- Pik3cd (109681900): phosphatidylinositol 4,5-bisphosphate 3-kinase catalytic subunit delta isoform isoform X1 [K00922; EC 2.7.1.153]
- Pik3ca (109689664): phosphatidylinositol 4,5-bisphosphate 3-kinase catalytic subunit alpha isoform isoform X1 [K00922; EC 2.7.1.153]
- Plcg1 (109683399): 1-phosphatidylinositol 4,5-bisphosphate phosphodiesterase gamma-1 [K01116; EC 3.1.4.11]
- Mmp2 (109690723): 72 kDa type IV collagenase [K01398; EC 3.4.24.24]
- Cdk4 (109686224): cyclin-dependent kinase 4 [K02089; EC 2.7.11.22]
- Bax (109682703): apoptosis regulator BAX [K02159]
- Bcl2 (109693757): apoptosis regulator Bcl-2 [K02161]
- 109678444: caspase-3 [K02187; EC 3.4.22.56]
- Casp3 (109678454): caspase-3-like [K02187; EC 3.4.22.56]
- Nfkb1 (109682963): nuclear factor NF-kappa-B p105 subunit [K02580]
- Pik3r3 (109682432): phosphatidylinositol 3-kinase regulatory subunit gamma [K02649]
- 109682554: phosphatidylinositol 3-kinase regulatory subunit beta [K02649]
- Pik3r1 (109694666): phosphatidylinositol 3-kinase regulatory subunit alpha isoform X1 [K02649]
- Prkca (109687351): protein kinase C alpha type isoform X1 [K02677; EC 2.7.11.13]
- Hras (109698042): GTPase HRas isoform X1 [K02833]
- Tnf (109690391): tumor necrosis factor isoform X1 [K03156]
- F3 (109686567): tissue factor [K03901]
- Thbd (109695757): LOW QUALITY PROTEIN: thrombomodulin [K03907]
- Serpine1 (109692813): plasminogen activator inhibitor 1 [K03982]
- Agtr1 (109682820): type-1 angiotensin II receptor [K04166]
- Mapk3 (109683259): mitogen-activated protein kinase 3 [K04371; EC 2.7.11.24]
- Mapk1 (109684381): mitogen-activated protein kinase 1 isoform X1 [K04371; EC 2.7.11.24]
- Il1a (109702296): interleukin-1 alpha [K04383]
- Tgfbr2 (109681522): TGF-beta receptor type-2 [K04388; EC 2.7.11.30]
- Rac1 (109692922): ras-related C3 botulinum toxin substrate 1 [K04392]
- Cdc42 (109694921): cell division control protein 42 homolog [K04393]
- Mapk9 (109686728): mitogen-activated protein kinase 9 isoform X1 [K04440; EC 2.7.11.24]
- Mapk8 (109686738): mitogen-activated protein kinase 8 isoform X1 [K04440; EC 2.7.11.24]
- Mapk10 (109703004): mitogen-activated protein kinase 10-like [K04440; EC 2.7.11.24]
- Mapk14 (109689849): mitogen-activated protein kinase 14 isoform X1 [K04441; EC 2.7.11.24]
- Mapk13 (109689865): mitogen-activated protein kinase 13 [K04441; EC 2.7.11.24]
- Mapk11 (109697389): mitogen-activated protein kinase 11 isoform X1 [K04441; EC 2.7.11.24]
- Mapk12 (109697648): mitogen-activated protein kinase 12 [K04441; EC 2.7.11.24]
- Nfatc1 (109686431): nuclear factor of activated T-cells, cytoplasmic 1 isoform X1 [K04446]
- Jak2 (109692635): tyrosine-protein kinase JAK2 isoform X1 [K04447; EC 2.7.10.2]
- Jun (109700777): transcription factor AP-1 [K04448]
- Akt3 (109686235): RAC-gamma serine/threonine-protein kinase [K04456; EC 2.7.11.1]
- Akt2 (109688536): RAC-beta serine/threonine-protein kinase isoform X1 [K04456; EC 2.7.11.1]
- Akt1 (109691810): RAC-alpha serine/threonine-protein kinase isoform X1 [K04456; EC 2.7.11.1]
- Smad2 (109700302): mothers against decapentaplegic homolog 2 [K04500]
- Smad4 (109687032): mothers against decapentaplegic homolog 4 isoform X1 [K04501]
- Ccnd1 (109696351): G1/S-specific cyclin-D1 [K04503]
- Il1b (109701168): interleukin-1 beta isoform X1 [K04519]
- Tgfbr1 (109691424): TGF-beta receptor type-1 [K04674; EC 2.7.11.30]
- Stat3 (109687324): signal transducer and activator of transcription 3 isoform X1 [K04692]
- Pim1 (109694145): serine\/threonine-protein kinase pim-1 [K04702; EC 2.7.11.1]
- Rela (109687142): transcription factor p65 isoform X1 [K04735]
- Il6 (109679557): interleukin-6 [K05405]
- Vegfa (109682127): vascular endothelial growth factor A isoform X1 [K05448]
- Vegfc (109676954): vascular endothelial growth factor C [K05449]
- Fn1 (109697804): fibronectin isoform X1 [K05717]
- Diaph1 (109681349): LOW QUALITY PROTEIN: protein diaphanous homolog 1 [K05740]
- Plcd4 (109678350): LOW QUALITY PROTEIN: 1-phosphatidylinositol 4,5-bisphosphate phosphodiesterase delta-4 [K05857; EC 3.1.4.11]
- Plcd3 (109691551): 1-phosphatidylinositol 4,5-bisphosphate phosphodiesterase delta-3 isoform X1 [K05857; EC 3.1.4.11]
- Plcd1 (109698346): 1-phosphatidylinositol 4,5-bisphosphate phosphodiesterase delta-1 [K05857; EC 3.1.4.11]
- Plcb3 (109683285): 1-phosphatidylinositol 4,5-bisphosphate phosphodiesterase beta-3 [K05858; EC 3.1.4.11]
- Plcb1 (109684223): 1-phosphatidylinositol 4,5-bisphosphate phosphodiesterase beta-1 [K05858; EC 3.1.4.11]
- Plcb2 (109701244): 1-phosphatidylinositol 4,5-bisphosphate phosphodiesterase beta-2 [K05858; EC 3.1.4.11]
- Plcg2 (109696649): 1-phosphatidylinositol 4,5-bisphosphate phosphodiesterase gamma-2 [K05859; EC 3.1.4.11]
- Plce1 (109681766): 1-phosphatidylinositol 4,5-bisphosphate phosphodiesterase epsilon-1 isoform X1 [K05860; EC 3.1.4.11]
- Prkcd (109693718): protein kinase C delta type isoform X1 [K06068; EC 2.7.11.13]
- Col1a2 (109686230): collagen alpha-2(I) chain [K06236]
- Col1a1 (109691407): collagen alpha-1(I) chain [K06236]
- Col4a5 (109675075): collagen alpha-5(IV) chain [K06237]
- Col4a6 (109675515): collagen alpha-6(IV) chain-like [K06237]
- 109685428: LOW QUALITY PROTEIN: collagen alpha-6(IV) chain-like [K06237]
- Col4a2 (109687712): collagen alpha-2(IV) chain [K06237]
- Col4a1 (109687757): collagen alpha-1(IV) chain [K06237]
- Col4a4 (109696747): collagen alpha-4(IV) chain [K06237]
- Col4a3 (109696748): collagen alpha-3(IV) chain isoform X1 [K06237]
- Icam1 (109693172): intercellular adhesion molecule 1 [K06490]
- Vcam1 (109679450): vascular cell adhesion protein 1 [K06527]
- Cdkn1b (109701269): cyclin-dependent kinase inhibitor 1B [K06624]
- Foxo1 (109688921): LOW QUALITY PROTEIN: forkhead box protein O1 [K07201]
- Kras (109687060): GTPase KRas [K07827]
- Nras (109696062): GTPase NRas [K07828]
- Nox1 (109684181): NADPH oxidase 1 isoform X1 [K08008]
- Egr1 (109681362): early growth response protein 1 [K09203]
- Agt (109701338): angiotensinogen [K09821]
- Cxcl8 (109691927): interleukin-8 [K10030]
- 109679865: LOW QUALITY PROTEIN: signal transducer and activator of transcription 1-alpha/beta-like [K11220]
- Stat1 (109682738): signal transducer and activator of transcription 1-alpha/beta [K11220]
- Stat5a (109687323): signal transducer and activator of transcription 5A [K11223]
- Stat5b (109692057): signal transducer and activator of transcription 5B [K11224]
- Nos3 (109694442): nitric oxide synthase, endothelial isoform X1 [K13242; EC 1.14.13.39]
- Tgfb1 (109685632): transforming growth factor beta-1 [K13375]
- Tgfb2 (109698650): transforming growth factor beta-2 isoform X1 [K13376]
- Tgfb3 (109686152): transforming growth factor beta-3 [K13377]
- 109674458: C-C motif chemokine 2-like [K14624]
- 109674461: eotaxin-like [K14624]
- Edn1 (109676387): endothelin-1 [K16366]
- Vegfb (109683276): vascular endothelial growth factor B isoform X1 [K16858]
- Prkce (109689908): protein kinase C epsilon type-like [K18050; EC 2.7.11.13]
- Prkcz (109691439): protein kinase C zeta type isoform X1 [K18952; EC 2.7.11.13]
- Prkcb (109683738): protein kinase C beta type [K19662; EC 2.7.11.13]
- Col3a1 (109688590): collagen alpha-1(III) chain [K19720]
- Ager (109690410): advanced glycosylation end product-specific receptor isoform X1 [K19722]
- Cybb (109698413): cytochrome b-245 heavy chain [K21421; EC 1.-.-.-]
- Nox4 (109678002): NADPH oxidase 4 [K21423; EC 1.6.3.-]
- Smad3 (109701514): mothers against decapentaplegic homolog 3 isoform X1 [K23605]

The pathway described above: AGE-RAGE signaling pathway in diabetic complications - Castor canadensis (American beaver)
KEGG pathway ccan04933
Class: Human Diseases > Endocrine and metabolic disease

Advanced glycation end products (AGEs) are a complex group of compounds produced through the non-enzymatic glycation and oxidation of proteins, lipids and nucleic acids, primarily due to aging and under certain pathologic condition such as huperglycemia. Some of the best chemically characterized AGEs include N-epsilon-carboxy-methyl-lysine (CML), N-epsilon-carboxy-ethyl-lysine (CEL), and Imidazolone. The major receptor for AGEs, known as receptor for advanced glycation end products (RAGE or AGER), belongs to the immunoglobulin superfamily and has been described as a pattern recognition receptor. AGE/RAGE signaling elicits activation of multiple intracellular signal pathways involving NADPH oxidase, protein kinase C, and MAPKs, then resulting in NF-kappaB activity. NF-kappa B promotes the expression of pro-inflammatory cytokines such as IL-1, IL-6 and TNF-alpha and a variety of atherosclerosis-related genes, including VCAM-1, tissue factor, VEGF, and RAGE. In addition, JAK-STAT-mediated and PI3K-Akt-dependent pathways are induced via RAGE, which in turn participate in cell proliferation and apoptosis respectively. Hypoxia-mediated induction of Egr-1 was also shown to require the AGE-RAGE interaction. The results of these signal transductions have been reported to be the possible mechanism that initates diabetic complications.
